Organism: Thiorhodovibrio frisius. Proteins placed by automatic annotation (unreviewed entries).

Sub-pathway: L-seryl-tRNA(Sec) from L-serine and tRNA(Sec)
Step 1 of 1: serine--tRNA ligase (EC 6.1.1.11). Genes: serS (Thi970DRAFT_01089, H8YY98)
  tRNA(Sec) + L-serine + ATP = L-seryl-tRNA(Sec) + AMP + diphosphate + H(+) [RHEA:42580]
  tRNA(Ser) + L-serine + ATP = L-seryl-tRNA(Ser) + AMP + diphosphate + H(+) [RHEA:12292]

Pathway: selenocysteinyl-tRNA(Sec) biosynthesis (aminoacyl-trna biosynthesis) in Thiorhodovibrio frisius.
